Organism: Lupinus albus
Source: MapMan bin assignment (PLAZA 5.0)

Genes assigned to this bin (19):
Lalb_Chr01g0022401, Lalb_Chr02g0146231, Lalb_Chr07g0179281, Lalb_Chr09g0328761, Lalb_Chr05g0219761, Lalb_Chr06g0166371, Lalb_Chr19g0136381, Lalb_Chr03g0036611, Lalb_Chr03g0041851, Lalb_Chr03g0036621, Lalb_Chr07g0177671, Lalb_Chr03g0041861, Lalb_Chr18g0057731, Lalb_Chr04g0249241, Lalb_Chr21g0309121, Lalb_Chr12g0196551, Lalb_Chr07g0194031, Lalb_Chr23g0275451, Lalb_Chr03g0028191

MapMan bin: Vesicle trafficking > post-Golgi trafficking > target membrane fusion > membrane fusion complexes > R-type SNARE longin components > VAMP7-group component
Identifier: 22.3.5.1.5.1
Parent bin: Vesicle trafficking > post-Golgi trafficking > target membrane fusion > membrane fusion complexes > R-type SNARE longin components
